Biotin biosynthesis in Rhodococcus xishaensis

Class: Cofactor biosynthesis. Proteins placed by automatic annotation (unreviewed entries).

Sub-pathway: 7,8-diaminononanoate from 8-amino-7-oxononanoate (SAM route)
Step 1 of 1: adenosylmethionine--8-amino-7-oxononanoate transaminase (EC 2.6.1.62). Genes: bioA (EGT50_03890, A0A438B4N1)
  (8S)-8-amino-7-oxononanoate + S-adenosyl-L-methionine = S-adenosyl-4-methylsulfanyl-2-oxobutanoate + (7R,8S)-7,8-diammoniononanoate [RHEA:16861]

Sub-pathway: biotin from 7,8-diaminononanoate
Step 1 of 2: dethiobiotin synthase (EC 6.3.3.3). Genes: bioD (EGT50_03900, A0A3S3AIV6)
  (7R,8S)-7,8-diammoniononanoate + CO2 + ATP = (4R,5S)-dethiobiotin + ADP + phosphate + 3 H(+) [RHEA:15805]
Step 2 of 2: biotin synthase (EC 2.8.1.6). Genes: bioB (EGT50_03960, A0A438B4P9)
  (4R,5S)-dethiobiotin + (sulfur carrier)-SH + 2 reduced [2Fe-2S]-[ferredoxin] + 2 S-adenosyl-L-methionine = (sulfur carrier)-H + biotin + 2 5'-deoxyadenosine + 2 L-methionine + 2 oxidized [2Fe-2S]-[ferredoxin] [RHEA:22060]
